Histidine metabolism - Granulicella tundricola
KEGG pathway acm00340
Organism: Granulicella tundricola (Prokaryotes > Bacteria > Acidobacteriota > Granulicella)
Derived from the reference map by orthology, which does not show that the pathway is active here.
Class: Metabolism > Amino acid metabolism

Histidine biosynthesis, PRPP => histidine (module M00026, partly present):
1) 5-Phospho-alpha-D-ribose 1-diphosphate <=> 1-(5-Phospho-D-ribosyl)-ATP. 1-(5-Phospho-D-ribosyl)-ATP + Diphosphate <=> ATP + 5-Phospho-alpha-D-ribose 1-diphosphate (R01071, EC 2.4.2.17). Catalysed by ATP phosphoribosyltransferase: AciX9_3062.
2) 1-(5-Phospho-D-ribosyl)-ATP => Phosphoribosyl-AMP. Reaction R04035. No gene is listed for this step.
3) Phosphoribosyl-AMP => 5-(5-Phospho-D-ribosylaminoformimino)-1-(5-phosphoribosyl)-imidazole-4-carboxamide. Phosphoribosyl-AMP + H2O <=> 5-(5-Phospho-D-ribosylaminoformimino)-1-(5-phosphoribosyl)-imidazole-4-carboxamide (R04037, EC 3.5.4.19). Catalysed by phosphoribosyl-AMP cyclohydrolase: AciX9_3061.
4) 5-(5-Phospho-D-ribosylaminoformimino)-1-(5-phosphoribosyl)-imidazole-4-carboxamide <=> N-(5'-Phospho-D-1'-ribulosylformimino)-5-amino-1-(5''-phospho-D-ribosyl)-4-imidazolecarboxamide (R04640, EC 5.3.1.16). Catalysed by phosphoribosylformimino-5-aminoimidazole carboxamide ribotide isomerase: AciX9_3069.
5) N-(5'-Phospho-D-1'-ribulosylformimino)-5-amino-1-(5''-phospho-D-ribosyl)-4-imidazolecarboxamide => D-erythro-1-(Imidazol-4-yl)glycerol 3-phosphate. N-(5'-Phospho-D-1'-ribulosylformimino)-5-amino-1-(5''-phospho-D-ribosyl)-4-imidazolecarboxamide + L-Glutamine <=> D-erythro-1-(Imidazol-4-yl)glycerol 3-phosphate + 1-(5'-Phosphoribosyl)-5-amino-4-imidazolecarboxamide + L-Glutamate (R04558, EC 4.3.2.10). Catalysed by imidazole glycerol-phosphate synthase subunit HisF: AciX9_3068; imidazole glycerol-phosphate synthase subunit HisH: AciX9_3066.
6) D-erythro-1-(Imidazol-4-yl)glycerol 3-phosphate => 3-(Imidazol-4-yl)-2-oxopropyl phosphate. D-erythro-1-(Imidazol-4-yl)glycerol 3-phosphate <=> 3-(Imidazol-4-yl)-2-oxopropyl phosphate + H2O (R03457, EC 4.2.1.19). Catalysed by imidazoleglycerol-phosphate dehydratase: AciX9_3065.
7) 3-(Imidazol-4-yl)-2-oxopropyl phosphate <=> L-Histidinol phosphate. L-Histidinol phosphate + 2-Oxoglutarate <=> 3-(Imidazol-4-yl)-2-oxopropyl phosphate + L-Glutamate (R03243, EC 2.6.1.9). Catalysed by histidinol-phosphate aminotransferase: AciX9_2900, AciX9_3064.
8) L-Histidinol phosphate => L-Histidinol. Reaction R03013. No gene is listed for this step.
9) L-Histidinol => L-Histidinal. L-Histidinol + NAD+ <=> L-Histidinal + NADH + H+ (R03012, EC 1.1.1.23). Catalysed by histidinol dehydrogenase: AciX9_3063.
10) L-Histidinal => L-Histidine. L-Histidinal + H2O + NAD+ <=> L-Histidine + NADH + H+ (R01163, EC 1.1.1.23). Catalysed by histidinol dehydrogenase: AciX9_3063.

Further reactions:
N-Formimino-L-glutamate <=> L-Glutamate. 5-Formiminotetrahydrofolate + L-Glutamate <=> Tetrahydrofolate + N-Formimino-L-glutamate (R02287, EC 2.1.2.5). Catalysed by glutamate formiminotransferase / 5-formyltetrahydrofolate cyclo-ligase: AciX9_1907.
L-Histidine => Hercynine. L-Histidine + 3 S-Adenosyl-L-methionine + H+ <=> Hercynine + 3 S-Adenosyl-L-homocysteine (R01169, EC 2.1.1.44). Catalysed by L-histidine Nalpha-methyltransferase: AciX9_0830.
N-Methylhistamine => Methylimidazole acetaldehyde. N-Methylhistamine + H2O + Oxygen <=> Methylimidazole acetaldehyde + Ammonia + Hydrogen peroxide (R04674, EC 1.4.3.4). Catalysed by monoamine oxidase: AciX9_2902.

Compounds on the reference map, across all species:
L-Glutamate; 2-Oxoglutarate; L-Aspartate; 5-Phospho-alpha-D-ribose 1-diphosphate; L-Histidine; Carnosine; Histamine; N-Formimino-L-glutamate; Urocanate; L-Histidinol; N-Formyl-L-aspartate; N-Formyl-L-glutamate; L-Histidinol phosphate; N(pi)-Methyl-L-histidine; beta-Alanyl-N(pi)-methyl-L-histidine; 3-(Imidazol-4-yl)-2-oxopropyl phosphate; L-Histidinal; 1-(5-Phospho-D-ribosyl)-ATP; Phosphoribosyl-AMP; Imidazole-4-acetate; Imidazol-5-yl-pyruvate; N-Formimino-L-aspartate; 4-Imidazolone-5-propanoate; 1-(5-Phosphoribosyl)imidazole-4-acetate; D-erythro-1-(Imidazol-4-yl)glycerol 3-phosphate; 1-(5'-Phosphoribosyl)-5-amino-4-imidazolecarboxamide; 5-(5-Phospho-D-ribosylaminoformimino)-1-(5-phosphoribosyl)-imidazole-4-carboxamide; N-(5'-Phospho-D-1'-ribulosylformimino)-5-amino-1-(5''-phospho-D-ribosyl)-4-imidazolecarboxamide; N-Methylhistamine; Imidazole-4-acetaldehyde; (1-Ribosylimidazole)-4-acetate; 4-Imidazolone-5-acetate; 4-(beta-Acetylaminoethyl)imidazole; Hydantoin-5-propionate; Imidazole lactate; Ergothioneine; Thiourocanic acid; 4-Oxoglutaramate; Hercynine; Methylimidazole acetaldehyde; Methylimidazoleacetic acid; N-Carbamyl-L-glutamate; Isoglutamine; Formylisoglutamine; Dihydrourocanate; S-(Hercyn-2-yl)-L-cysteine S-oxide; gamma-L-Glutamyl-S-(hercyn-2-yl)-L-cysteine S-oxide

Related pathways:
Pentose phosphate pathway; Purine metabolism; Alanine, aspartate and glutamate metabolism
